Glycerophospholipid metabolism in Pseudomonas borbori

Class: Membrane lipid metabolism. Proteins placed by automatic annotation (unreviewed entries).

Member: glycerol-3-phosphate dehydrogenase [NAD(P)(+)] (EC 1.1.1.94); glycerol-3-phosphate dehydrogenase (NAD(+)) (EC 1.1.1.8). Genes: gpsA (SAMN05216190_108156, A0A1I5PEB9)
  sn-glycerol 3-phosphate + NAD(+) = dihydroxyacetone phosphate + NADH + H(+) [RHEA:11092]
  sn-glycerol 3-phosphate + NADP(+) = dihydroxyacetone phosphate + NADPH + H(+) [RHEA:11096]
